Organism: Spirodela polyrhiza
Source: MapMan bin assignment (PLAZA 5.0)

Genes assigned to this bin (2):
- Spipo4G0002500
- Spipo4G0002200

MapMan bin: Protein modification > lipidation > glycophosphatidylinositol (GPI) anchor addition > GPI pre-assembly > mannosyltransferase-II (PIG-V)
Identifier: 18.3.4.1.4
Parent bin: Protein modification > lipidation > glycophosphatidylinositol (GPI) anchor addition > GPI pre-assembly
